# Flagellar assembly - Clostridium cadaveris
KEGG pathway ccaa02040
Organism: Clostridium cadaveris (Prokaryotes > Bacteria > Clostridia > Clostridium)
Derived from the reference map by orthology, which does not show that the pathway is active here.
Class: Cellular Processes > Cell motility

Genes
fliE (KQH81_09495): flagellar hook-basal body complex protein FliE [K02408]
fliF (KQH81_09490): flagellar M-ring protein FliF [K02409]
fliG (KQH81_09485): flagellar motor switch protein FliG [K02410]
KQH81_09480: hypothetical protein [K02411]
fliI (KQH81_09475): flagellar protein export ATPase FliI [K02412; EC 7.4.2.8]
fliJ (KQH81_09470): flagellar export protein FliJ [K02413]
KQH81_09465: hypothetical protein [K02414]
KQH81_09395: FliM/FliN family flagellar motor switch protein [K02416]
KQH81_09590: FliM/FliN family flagellar motor C-terminal domain-containing protein [K02417]
KQH81_09440: flagellar biosynthetic protein FliO [K02418]
fliP (KQH81_09435): flagellar type III secretion system pore protein FliP [K02419]
fliQ (KQH81_09430): flagellar biosynthesis protein FliQ [K02420]
flhA (KQH81_09415): flagellar biosynthesis protein FlhA [K02400]
flhB (KQH81_09420): flagellar biosynthesis protein FlhB [K13820]
KQH81_09505: flagellar basal body protein [K02387]
flgC (KQH81_09500): flagellar basal body rod protein FlgC [K02388]
KQH81_09460: flagellar biosynthesis protein FlgD [K02389]
flgF (KQH81_09455): flagellar basal-body rod protein FlgF [K02390]
KQH81_09405: flagellar hook-basal body complex protein [K02391]
flgG (KQH81_09400): flagellar basal body rod protein FlgG [K02392]
flgK (KQH81_09575): flagellar hook-associated protein FlgK [K02396]
KQH81_09570: flagellar hook-associated protein 3 [K02397]
KQH81_09540: flagellin [K02406]
fliD (KQH81_09550): flagellar filament capping protein FliD [K02407]
fliS (KQH81_09555): flagellar export chaperone FliS [K02422]
KQH81_09545: hypothetical protein [K02423]
KQH81_09450: MotA/TolQ/ExbB proton channel family protein [K02556]
KQH81_09445: OmpA family protein [K02557]
flgM (KQH81_09585): flagellar biosynthesis anti-sigma factor FlgM [K02398]
KQH81_00375: sigma-70 family RNA polymerase sigma factor [K03086]
rpoD (KQH81_06795): RNA polymerase sigma factor RpoD [K03086]
KQH81_07055: sigma-70 family RNA polymerase sigma factor [K03086]
KQH81_04795: RNA polymerase factor sigma-54 [K03092]
KQH81_09410: FliA/WhiG family RNA polymerase sigma factor [K02405]
